DNA replication - Kocuria palustris
KEGG pathway kpl03030
Organism: Kocuria palustris (Prokaryotes > Bacteria > Actinomycetota > Kocuria)
Projected from a reference pathway through KEGG orthologs, so not all of it need apply to this organism.
Class: Genetic Information Processing > Replication and repair

Genes
KPaMU14_03585: DNA polymerase III subunit epsilon [K02342; EC 2.7.7.7]
KPaMU14_07185: DNA polymerase III subunit alpha [K02337; EC 2.7.7.7]
KPaMU14_11260: hypothetical protein [K02343; EC 2.7.7.7]
KPaMU14_02060: DNA polymerase III subunit delta' [K02341; EC 2.7.7.7]
KPaMU14_05790: DNA polymerase III subunit delta [K02340; EC 2.7.7.7]
KPaMU14_00010: DNA polymerase III subunit beta [K02338; EC 2.7.7.7]
KPaMU14_12430: helicase DnaB [K02314; EC 5.6.2.3]
KPaMU14_08735: DNA primase [K02316; EC 2.7.7.101]
KPaMU14_02340: hypothetical protein [K03469; EC 3.1.26.4]
KPaMU14_04665: ribonuclease HII [K03470; EC 3.1.26.4]
KPaMU14_06025: DNA polymerase I [K02335; EC 2.7.7.7]
KPaMU14_08875: aromatic ring-opening dioxygenase LigA [K01972; EC 6.5.1.2]
